A KEGG organism pathway
Organism: Thiothrix lacustris (Prokaryotes > Bacteria > other Gammaproteobacteria > Thiothrix)
Derived from the reference map by orthology, which does not show that the pathway is active here.

Reaction sequence 1
(1) beta-D-Glucose 6-phosphate => D-Glucono-1,5-lactone 6-phosphate. beta-D-Glucose 6-phosphate + NADP+ <=> D-Glucono-1,5-lactone 6-phosphate + NADPH + H+ (R02736, EC 1.1.1.363, 1.1.1.49). Catalysed by glucose-6-phosphate 1-dehydrogenase: zwf (RCF98_01010). Alternatively: beta-D-Glucose 6-phosphate + NAD+ <=> D-Glucono-1,5-lactone 6-phosphate + NADH + H+ (R10907, EC 1.1.1.363). Catalysed by glucose-6-phosphate 1-dehydrogenase: zwf.
(2) D-Glucono-1,5-lactone 6-phosphate => 6-Phospho-D-gluconate. D-Glucono-1,5-lactone 6-phosphate + H2O <=> 6-Phospho-D-gluconate (R02035, EC 3.1.1.31). Catalysed by 6-phosphogluconolactonase: pgl (RCF98_01005).
(3) 6-Phospho-D-gluconate => D-Ribulose 5-phosphate. 6-Phospho-D-gluconate + NADP+ <=> D-Ribulose 5-phosphate + CO2 + NADPH + H+ (R01528, EC 1.1.1.44). Catalysed by 6-phosphogluconate dehydrogenase: gnd (RCF98_01015). Alternatively: 6-Phospho-D-gluconate + NAD+ <=> D-Ribulose 5-phosphate + CO2 + NADH + H+ (R10221, EC 1.1.1.343). Catalysed by 6-phosphogluconate dehydrogenase: gnd.
(4) D-Ribulose 5-phosphate <=> D-Xylulose 5-phosphate (R01529, EC 5.1.3.1). Catalysed by ribulose-phosphate 3-epimerase: rpe (RCF98_01610).
(5) From the product of step 3: D-Ribulose 5-phosphate <=> D-Ribose 5-phosphate. D-Ribose 5-phosphate <=> D-Ribulose 5-phosphate (R01056, EC 5.3.1.6). Catalysed by ribose 5-phosphate isomerase A: rpiA (RCF98_05265).
(6) D-Ribose 5-phosphate + D-Xylulose 5-phosphate <=> Sedoheptulose 7-phosphate + D-Glyceraldehyde 3-phosphate. Sedoheptulose 7-phosphate + D-Glyceraldehyde 3-phosphate <=> D-Ribose 5-phosphate + D-Xylulose 5-phosphate (R01641, EC 2.2.1.1). Catalysed by transketolase: tkt (RCF98_07525).
(7) Sedoheptulose 7-phosphate + D-Glyceraldehyde 3-phosphate <=> D-Erythrose 4-phosphate + D-Fructose 6-phosphate (R08575, EC 2.2.1.2). Catalysed by transaldolase: tal (RCF98_11770).
(8) D-Erythrose 4-phosphate + D-Xylulose 5-phosphate <=> D-Fructose 6-phosphate + D-Glyceraldehyde 3-phosphate. D-Fructose 6-phosphate + D-Glyceraldehyde 3-phosphate <=> D-Erythrose 4-phosphate + D-Xylulose 5-phosphate (R01067, EC 2.2.1.1). Catalysed by transketolase: tkt.
(9) D-Fructose 6-phosphate <=> alpha-D-Glucose 6-phosphate. alpha-D-Glucose 6-phosphate <=> D-Fructose 6-phosphate (R13199, EC 5.3.1.9). Catalysed by glucose-6-phosphate isomerase: pgi (RCF98_08995).
(10) alpha-D-Glucose 6-phosphate <=> beta-D-Glucose 6-phosphate (R02739, EC 5.3.1.9). Catalysed by glucose-6-phosphate isomerase: pgi.

Reaction sequence 2 (genes listed for only part of it)
(1) D-Ribulose 5-phosphate + Formaldehyde <=> D-arabino-Hex-3-ulose 6-phosphate. Reaction R05338. No gene is listed for this step.
(2) D-arabino-Hex-3-ulose 6-phosphate <=> D-Fructose 6-phosphate. Reaction R05339. No gene is listed for this step.
(3) D-Fructose 6-phosphate => D-Fructose 1,6-bisphosphate. ATP + D-Fructose 6-phosphate <=> ADP + D-Fructose 1,6-bisphosphate (R00756, EC 2.7.1.11). Catalysed by ATP-dependent phosphofructokinase / diphosphate-dependent phosphofructokinase: RCF98_10710.
(4) D-Fructose 1,6-bisphosphate <=> D-Glyceraldehyde 3-phosphate. D-Fructose 1,6-bisphosphate <=> Glycerone phosphate + D-Glyceraldehyde 3-phosphate (R01068, EC 4.1.2.13). Catalysed by fructose-bisphosphate aldolase, class I: RCF98_14190; fructose-bisphosphate aldolase, class II: fba (RCF98_07505).

Further reactions
* D-Ribose 5-phosphate <=> 5-Phospho-alpha-D-ribose 1-diphosphate. ATP + D-Ribose 5-phosphate <=> AMP + 5-Phospho-alpha-D-ribose 1-diphosphate (R01049, EC 2.7.6.1). Catalysed by ribose-phosphate pyrophosphokinase: RCF98_01865.
* D-Xylulose 5-phosphate => D-Glyceraldehyde 3-phosphate. D-Xylulose 5-phosphate + Orthophosphate <=> Acetyl phosphate + D-Glyceraldehyde 3-phosphate + H2O (R01621, EC 4.1.2.9). Catalysed by xylulose-5-phosphate/fructose-6-phosphate phosphoketolase: RCF98_14185.
* D-Fructose 6-phosphate <=> D-Fructose 1,6-bisphosphate. Diphosphate + D-Fructose 6-phosphate <=> Orthophosphate + D-Fructose 1,6-bisphosphate (R00764, EC 2.7.1.90). Catalysed by ATP-dependent phosphofructokinase / diphosphate-dependent phosphofructokinase: RCF98_10710.
* D-Fructose 1,6-bisphosphate => D-Fructose 6-phosphate. D-Fructose 1,6-bisphosphate + H2O <=> D-Fructose 6-phosphate + Orthophosphate (R00762, EC 3.1.3.11). Catalysed by fructose-1,6-bisphosphatase I: RCF98_09165.
* alpha-D-Glucose 6-phosphate <=> beta-D-Fructose 6-phosphate (R02740, EC 5.3.1.9). Catalysed by glucose-6-phosphate isomerase: pgi.
* D-Glycerate => 2-Phospho-D-glycerate. D-Glycerate + ATP <=> 2-Phospho-D-glycerate + ADP (R08572, EC 2.7.1.165). Catalysed by glycerate 2-kinase: RCF98_03595.
* D-Ribose <=> D-Ribose 5-phosphate. ATP + D-Ribose <=> ADP + D-Ribose 5-phosphate (R01051, EC 2.7.1.15). Catalysed by ribokinase: RCF98_10850.
* alpha-D-Ribose 1-phosphate <=> D-Ribose 5-phosphate (R01057, EC 5.4.2.2). Catalysed by phosphoglucomutase: RCF98_02155; phosphomannomutase / phosphoglucomutase: RCF98_01140.
* Deoxyribose <=> 2-Deoxy-D-ribose 5-phosphate. 2-Deoxy-D-ribose 5-phosphate + ADP <=> Deoxyribose + ATP (R02750, EC 2.7.1.15). Catalysed by ribokinase: RCF98_10850.

The pathway described above: Pentose phosphate pathway - Thiothrix lacustris
KEGG pathway tlc00030
Class: Metabolism > Carbohydrate metabolism

The pentose phosphate pathway is a process of glucose turnover that produces NADPH as reducing equivalents and pentoses as essential parts of nucleotides. There are two different phases in the pathway. One is irreversible oxidative phase in which glucose-6P is converted to ribulose-5P by oxidative decarboxylation, and NADPH is generated. The other is reversible non-oxidative phase in which phosphorylated sugars are interconverted to generate xylulose-5P, ribulose-5P, and ribose-5P. Phosphoribosyl pyrophosphate (PRPP) formed from ribose-5P is an activated compound used in the biosynthesis of histidine and purine/pyrimidine nucleotides. This pathway map also shows the Entner-Doudoroff pathway where 6-P-gluconate is dehydrated and then cleaved into pyruvate and glyceraldehyde-3P.

Modules complete in this genome
* Pentose phosphate pathway (Pentose phosphate cycle) (M00004)
* PRPP biosynthesis, ribose-5P => PRPP (M00005)
* Pentose phosphate pathway, oxidative phase, glucose-6P => ribulose-5P (M00006)
* Pentose phosphate pathway, non-oxidative phase, fructose-6P => ribose-5P (M00007)
